Gut microbiome atlas model msp_1835: Lysine biosynthesis
Organism: unclassified Candidatus Gastranaerophilales (metagenomic species pangenome msp_1835)
11 reactions.
The model file names no subsystems; reactions are grouped by the subsystem or pathway that their identifiers have in BiGG, VMH, KEGG or MetaCyc, so a group may be only a fragment of its pathway.

1. 2-Hydroxybutane-1,2,4-tricarboxylate 2-oxoglutarate-lyase, EC 2.3.3.14, 4.1.3.21
   H2O + Acetyl-CoA + 2-Oxoglutarate → CoA + H+ + Homocitrate  (cytosol)

2. N6-Acetyl-LL-2,6-diaminoheptanedioate amidohydrolase, EC 3.5.1.47
   H2O + N-acetyl-LL-2,6-diaminopimelate → Acetate + LL-2,6-Diaminopimelate  (cytosol)

3. LL-2,6-Diaminoheptanedioate 2-epimerase, EC 5.1.1.7
   LL-2,6-Diaminopimelate ⇌ meso-2,6-Diaminopimelate  (cytosol)

4. meso-2,6-Diaminoheptanedioate carboxy-lyase, EC 4.1.1.20
   H+ + meso-2,6-Diaminopimelate → CO2 + L-Lysine  (cytosol)

5. UDP-N-acetylmuramoyl-L-alanyl-D-glutamate:meso-2,6-, EC 6.3.2.13
   ATP + meso-2,6-Diaminopimelate + UDP-N-acetylmuramoyl-L-alanyl-D-glutamate → ADP + Phosphate + H+ + UDP-N-acetylmuramoyl-L-alanyl-D-gamma-glutamyl-meso-2-6-diaminopimelate  (cytosol)

6. UDP-N-acetylmuramoyl-L-alanyl-D-glutamyl-meso-2,6-, EC 6.3.2.10, 6.3.2.15
   ATP + Ala-Ala + UDP-N-acetylmuramoyl-L-alanyl-D-gamma-glutamyl-meso-2-6-diaminopimelate → ADP + Phosphate + H+ + UDP-N-acetylmuramoyl-L-alanyl-D-glutamyl-6-carboxy-L-lysyl-D-alanyl- D-alanine  (cytosol)

7. LL-2,6-diaminoheptanedioate:2-oxoglutarate aminotransferase, EC 2.6.1.83
   2-Oxoglutarate + LL-2,6-Diaminopimelate → H2O + L-Glutamate + H+ + tetrahydrodipicolinate  (cytosol)

8. Acetyl-L,L-diaminopimelate aminotransferase, EC 2.6.1.-
   2-Oxoglutarate + N-acetyl-LL-2,6-diaminopimelate ⇌ L-Glutamate + L-2-Acetamido-6-oxopimelate  (cytosol)

9. Acetyl-CoA:L-2,3,4,5-tetrahydrodipicolinate N2-acetyltransferase, EC 2.3.1.89
   H2O + Acetyl-CoA + tetrahydrodipicolinate ⇌ CoA + L-2-Acetamido-6-oxopimelate  (cytosol)

10. 2,3,4,5-Tetrahydrodipicolinate:NAD+ oxidoreductase, EC 1.3.1.26
   NAD + tetrahydrodipicolinate ⇌ NADH + H+ + Dihydrodipicolinate  (cytosol)

11. 2,3,4,5-Tetrahydrodipicolinate:NADP+ oxidoreductase, EC 1.3.1.26
   NADP + tetrahydrodipicolinate ⇌ NADPH + H+ + Dihydrodipicolinate  (cytosol)